Organism: Phenylobacterium zucineum HLK1, genome GCF_000017265.1 (Alphaproteobacteria); 3 of 6 orthologous groups of one pathway present.

- PpsA, Phosphoenolpyruvate synthase/pyruvate phosphate dikinase (COG0574; EC 2.7.9.1;EC 2.7.9.2): PHZ_RS02475 (WP_012521019.1, 813 aa), PHZ_RS07515 (WP_041373322.1, 897 aa), PHZ_RS20610 (WP_012520438.1, 806 aa)
  pyruvate + phosphate + ATP = phosphoenolpyruvate + AMP + diphosphate + H(+); pyruvate + ATP + H2O = phosphoenolpyruvate + AMP + phosphate + 2 H(+)
- PckG, Phosphoenolpyruvate carboxykinase, GTP-dependent (COG1274; EC 4.1.1.32): PHZ_RS12345 (WP_012522783.1, 616 aa)
  oxaloacetate + GTP = phosphoenolpyruvate + GDP + CO2
- SuhB, Archaeal fructose-1,6-bisphosphatase (COG0483; EC 3.1.3.11): PHZ_RS02800 (WP_041373826.1, 260 aa), PHZ_RS16360 (WP_012523495.1, 275 aa), PHZ_RS17740 (WP_012523748.1, 265 aa)
  beta-D-fructose 1,6-bisphosphate + H2O = beta-D-fructose 6-phosphate + phosphate
Not found in this genome: PckA (COG1866), Fbp (COG0158), FbpC (COG3855)

Pathway or system: Gluconeogenesis.
